Target: Rad9a
Organism: Mus musculus (translated from human by orthology)
Identifier: Q9Z0F6
Protein name: Cell cycle checkpoint control protein RAD9A

Regulation collected from pathway and interaction resources:
1. Csnk2a1 (Casein kinase II subunit alpha) acts on Rad9a [HPRD, PhosphoSite, iPTMnet, phosphoELM; PMID 12709442, 12734188, 20545769, 20724438, 20858457, 22925454, 25091155, 25454945, 26088138, 26658951]
2. Topbp1 (DNA topoisomerase 2-binding protein 1) activates Rad9a [BioGRID, DIP, HINT, HPRD, Lit-BM-17, SPIKE, Wang; PMID 12941802, 17575048, 20724438, 22925454, 11395493, 17006541, 20545769, 26088138, 30295604, 19652550]
3. Abl1 (Tyrosine-protein kinase ABL1) inhibits (majority of sources) or activates Rad9a [ACSN, Cui2007, HPRD, HPRD-phos, PhosphoPoint, PhosphoSite, RLIMS-P, SIGNOR, SPIKE, SignaLink3, Wang, iPTMnet, phosphoELM; PMID 11971963, 12628935, 12709442, 15459660, 21051857, 21199784, 21435002, 20841568, 23331499]
4. Rad17 (Cell cycle checkpoint protein RAD17) activates Rad9a [Cui2007, HINT, HPRD, SPIKE, Wang; PMID 12578958, 19535328, 20424596, 27387238, 35271311, 35819203, 10884395, 18082599, 16189514]
5. Cdk1 (Cyclin-dependent kinase 1) activates Rad9a [HPRD, PhosphoSite, SIGNOR, iPTMnet, phosphoELM; PMID 12709442, 12734188, 18940270, 20021694, 23028682, 24098381, 26860083]
6. Atm (Serine-protein kinase ATM) activates Rad9a [HINT, HPRD, HPRD-phos, NCI-PID, NetworKIN, PhosphoPoint, PhosphoSite, REACH, RLIMS-P, SIGNOR, SPIKE, Sparser, Wang, iPTMnet, phosphoELM; PMID 11278446, 12709442, 18669648, 17570479, 22453082, 26658951]
7. Tlk1 (Serine/threonine-protein kinase tousled-like 1) activates Rad9a [HPRD, PhosphoSite, REACH, RLIMS-P, SIGNOR, iPTMnet, phosphoELM; PMID 18940270, 24376897, 26658951]
8. Chek2 (Serine/threonine-protein kinase Chk2) acts on Rad9a [HPRD, PhosphoPoint, SPIKE; PMID 12049741, 16189514]
9. Cdk2 (Cyclin-dependent kinase 2) acts on Rad9a [HPRD, PhosphoSite, SIGNOR, iPTMnet, phosphoELM; PMID 23028682]
10. Chek1 (Serine/threonine-protein kinase Chk1) activates Rad9a [SIGNOR; PMID 26658951]
11. Signalling regulators without a cited paper, each activates Rad9a: Atr, Trex1 [Wang]; Rad18 [SPIKE]
12. Signalling regulators without a cited paper, each inhibits Rad9a: Ywhaz [Wang]
13. Ybx1 (Y-box-binding protein 1) induces transcription of Rad9a [TRRUST, DoRothEA confidence D; PMID 20596676]
14. Phosphorylation at Tyr28 by Abl1 [HPRD, KEA, PhosphoSite, RLIMS-P, SIGNOR, phosphoELM; PMID 11971963]
15. Phosphorylation at Ser272 by Atm [HPRD, KEA, NCI-PID, PhosphoSite, REACH, RLIMS-P, SIGNOR, Sparser, phosphoELM; PMID 11278446, 12709442, 18669648, 17570479, 22453082, 26658951]
16. Phosphorylation at Ser277 by Cdk1 [HPRD, KEA, PhosphoSite, SIGNOR, phosphoELM; PMID 12709442, 12734188]
17. Phosphorylation at Thr292 by Cdk1 [HPRD, KEA, PhosphoSite, SIGNOR, phosphoELM; PMID 12734188]
18. Phosphorylation at Ser341 by Csnk2a1 [HPRD, PhosphoSite, phosphoELM]
19. Phosphorylation at Thr353 by Cdk1 [SIGNOR; PMID 12734188]; Tlk1 [SIGNOR; PMID 24376897]
20. Phosphorylation at Ser385 by Csnk2a1 [HPRD, PhosphoSite, phosphoELM]
21. Binding partners, no direction known: Ar [HPRD, Lit-BM-17, SPIKE; PMID 14966297, 16713569]; Clspn [HPRD, Wang; PMID 12766152]; Hdac1 [HPRD, SPIKE; PMID 10846170, 16189514]; Hus1 [Cui2007, HINT, HPRD, HuRI, IntAct, Lit-BM-17, SPIKE, Wang; PMID 10359610, 10777662, 11573955, 11907025, 14611806, 14624239, 15314187, 15897895, 19446481, 19464297, 19535328, 26088138, 31776186, 33961781, 35271311, 35819203, 36841485, 38354779, 9872989, 32296183, 11994305, 26186194, 16189514]; Hus1b [HINT, HPRD; PMID 11944979, 14611806, 33961781]; Pcna [DIP, HINT, HPRD, SPIKE; PMID 12400013, 11994305, 16189514]; Rad1 [Cui2007, HINT, IntAct, SPIKE, Wang; PMID 10359610, 10777662, 11907025, 14611806, 15314187, 19446481, 19464297, 19535328, 26088138, 31776186, 33961781, 35271311, 35819203, 36841485, 38354779, 16189514]; Rfc2 [HINT, Wang; PMID 35271311, 35819203]; Rpa1 [BioGRID, HINT, HPRD, Wang; PMID 15897895, 18936170, 37668474]; Rpa2 [HPRD, Wang; PMID 15897895]